Type III secretion system in Aquimarina AD10

Genome GCF_003443715.1 (Bacteroidota); 2 of 37 orthologous groups present.

- MltE, Lytic murein transglycosylase or regulatory protein (may contain LysM/invasin domain), includes type III secretion system proteins IagB/IpgF/YsaH (COG0741): D1816_RS07350 (WP_118501905.1, 315 aa), D1816_RS16335 (WP_118504220.1, 544 aa)
- YopM, Type III secretion system effector YopM, contains leucine-rich repeats (COG4886): D1816_RS01900 (WP_158597781.1, 305 aa), D1816_RS04655 (WP_118501374.1, 517 aa), D1816_RS04970 (WP_118501414.1, 313 aa), D1816_RS05635 (WP_118501497.1, 398 aa), D1816_RS15730 (WP_118504046.1, 835 aa)
Not found in this genome: FlgN (COG3418), LcrH (COG6021), LcrQ (COG6030), SctA (COG6009), SctB (COG6010), SctD (COG6011), SctE (COG5613), SctF (COG6012), SctG (COG3126), SctI (COG6013), SctJ (COG4669), SctK (COG6014), SctL (COG1317), SctN (COG1157), SctO (COG6015), SctP (COG6016), SctQ (COG1886), SctR (COG4790), SctS (COG4794), SctT (COG4791), SctU (COG4792), SctV (COG4789), SctW (COG6017), SycN (COG6023), TyeA (COG6024), YlqH (COG2257), YopE (COG6025), YopH (COG5599), YopP (COG6026), YopR (COG6028), YopT (COG6029), YscB (COG6020), YscE (COG6019), YscG (COG6018), YscX (COG6022)
